Protoheme biosynthesis in Pipra filicauda

Class: Porphyrin-containing compound metabolism. Proteins placed by automatic annotation (unreviewed entries).

Sub-pathway: protoheme from protoporphyrin-IX
Step 1 of 1: protoporphyrin ferrochelatase (EC 4.98.1.1). Genes: FECH (A0A6J2HKV5)
  heme b + 2 H(+) = protoporphyrin IX + Fe(2+) [RHEA:22584]
